Regulon: Glyma.03G255000 targets
Species: Glycine max
Database: PlantRegMap
Method: promoter motif matches that lie in conserved elements or pass the FunTFBS conservation filter

Targets with a functional binding site (FunTFBS) (461):
Glyma.13G323900, Glyma.06G136600, Glyma.14G056200, Glyma.09G187400, Glyma.17G254900, Glyma.14G210600, Glyma.04G249400, Glyma.05G237500, Glyma.15G273600, Glyma.11G216300, Glyma.02G228100, Glyma.14G035400, Glyma.16G221100, Glyma.05G062300, Glyma.04G210500, Glyma.19G232400, Glyma.07G237200, Glyma.12G064100, Glyma.18G297100, Glyma.09G099000, Glyma.07G060700, Glyma.09G026600, Glyma.16G034200, Glyma.08G042000, Glyma.06G201500,
Glyma.05G117100, Glyma.16G198200, Glyma.14G170500, Glyma.03G119900, Glyma.12G066700, Glyma.12G038600, Glyma.10G127000, Glyma.15G035300, Glyma.05G219700, Glyma.08G111200, Glyma.02G103800, Glyma.11G221000, Glyma.10G039200, Glyma.06G114000, Glyma.15G117200, Glyma.15G060200, Glyma.06G005100, Glyma.18G093000, Glyma.04G087100, Glyma.10G149200, Glyma.15G037300, Glyma.09G091600, Glyma.09G051400, Glyma.17G025500, Glyma.03G202100,
Glyma.15G253700, Glyma.18G204000, Glyma.02G303800, Glyma.20G150000, Glyma.20G244600, Glyma.08G082900, Glyma.10G058900, Glyma.19G113700, Glyma.17G223300, Glyma.07G248800, Glyma.11G229100, Glyma.07G028800, Glyma.18G142500, Glyma.06G312200, Glyma.16G090500, Glyma.11G170300, Glyma.16G123900, Glyma.07G089400, Glyma.06G162600, Glyma.17G144100, Glyma.05G037300, Glyma.08G188000, Glyma.13G145700, Glyma.03G142800, Glyma.05G025900,
Glyma.18G075600, Glyma.10G172200, Glyma.02G290800, Glyma.15G016300, Glyma.02G301500, Glyma.02G244700, Glyma.04G018400, Glyma.16G017400, Glyma.07G089500, Glyma.06G077200, Glyma.02G059800, Glyma.11G105000, Glyma.01G148900, Glyma.18G058900, Glyma.12G074500, Glyma.04G158100, Glyma.19G173400, Glyma.09G112300, Glyma.05G133400, Glyma.13G276600, Glyma.17G153300, Glyma.05G053900, Glyma.12G170100, Glyma.07G166600, Glyma.20G233000,
Glyma.14G205600, Glyma.02G142500, Glyma.11G112700, Glyma.12G051900, Glyma.20G150600, Glyma.10G018000, Glyma.16G109900, Glyma.02G051900, Glyma.07G032400, Glyma.09G004300, Glyma.14G050600, Glyma.20G123600, Glyma.07G135300, Glyma.14G083000, Glyma.13G041200, Glyma.08G304200, Glyma.13G289800, Glyma.09G182600, Glyma.04G024000, Glyma.13G057800, Glyma.15G043200, Glyma.06G034100, Glyma.03G234700, Glyma.11G181000, Glyma.18G030200,
Glyma.08G309500, Glyma.19G188200, Glyma.04G053900, Glyma.20G177200, Glyma.05G128000, Glyma.13G255200, Glyma.12G179300, Glyma.16G179300, Glyma.03G234800, Glyma.11G219500, Glyma.06G024000, Glyma.10G243800, Glyma.04G220200, Glyma.17G201600, Glyma.17G236000, Glyma.14G142100, Glyma.07G199500, Glyma.10G002100, Glyma.02G064800, Glyma.09G168300, Glyma.19G080600, Glyma.13G189500, Glyma.12G220000, Glyma.18G028100, Glyma.08G332700,
Glyma.20G127500, Glyma.20G138300, Glyma.14G195000, Glyma.08G236000, Glyma.12G212000, Glyma.07G215200, Glyma.05G191500, Glyma.17G202700, Glyma.12G220500, Glyma.12G052000, Glyma.01G016700, Glyma.03G260500, Glyma.08G205400, Glyma.17G213700, Glyma.09G212100, Glyma.06G066900, Glyma.06G240500, Glyma.12G149100, Glyma.01G195600, Glyma.09G218800, Glyma.13G052700, Glyma.10G267000, Glyma.20G234500, Glyma.08G086600, Glyma.15G143300,
Glyma.13G357300, Glyma.14G090500, Glyma.19G079600, Glyma.02G131800, Glyma.02G013700, Glyma.05G132000, Glyma.20G109100, Glyma.17G078600, Glyma.11G104200, Glyma.02G019400, Glyma.04G228300, Glyma.11G090400, Glyma.02G132400, Glyma.17G115700, Glyma.20G173000, Glyma.01G060300, Glyma.12G063400, Glyma.10G061800, Glyma.11G191900, Glyma.06G248900, Glyma.12G023400, Glyma.05G012400, Glyma.01G097700, Glyma.20G123700, Glyma.08G210100,
Glyma.07G064700, Glyma.16G142600, Glyma.06G299100, Glyma.11G140600, Glyma.15G036500, Glyma.13G078400, Glyma.11G029000, Glyma.13G361400, Glyma.17G063600, Glyma.05G201300, Glyma.11G104100, Glyma.17G132700, Glyma.07G172000, Glyma.16G142200, Glyma.01G183200, Glyma.08G182500, Glyma.05G129900, Glyma.01G009300, Glyma.12G047300, Glyma.18G015500, Glyma.02G094400, Glyma.15G088300, Glyma.07G155200, Glyma.02G061100, Glyma.02G279300,
Glyma.04G243800, Glyma.20G230600, Glyma.U038600, Glyma.01G222700, Glyma.06G125700, Glyma.17G120500, Glyma.11G154300, Glyma.12G042800, Glyma.04G183400, Glyma.08G298500, Glyma.01G068000, Glyma.11G171400, Glyma.06G182000, Glyma.13G223700, Glyma.16G076800, Glyma.19G109000, Glyma.02G250700, Glyma.06G142900, Glyma.07G131500, Glyma.13G265000, Glyma.08G273300, Glyma.13G091300, Glyma.07G038300, Glyma.04G065500, Glyma.02G013900,
Glyma.13G361200, Glyma.10G187000, Glyma.13G321300, Glyma.08G309900, Glyma.10G248000, Glyma.U009600, Glyma.17G101000, Glyma.08G345500, Glyma.04G081800, Glyma.06G018700, Glyma.13G281300, Glyma.15G025500, Glyma.18G061100, Glyma.07G069600, Glyma.13G125600, Glyma.17G136300, Glyma.05G020700, Glyma.05G101300, Glyma.06G153200, Glyma.15G268800, Glyma.05G070600, Glyma.08G176300, Glyma.02G214300, Glyma.19G145800, Glyma.06G087100,
Glyma.05G244100, Glyma.15G265400, Glyma.08G256900, Glyma.15G250100, Glyma.04G174400, Glyma.08G220000, Glyma.07G126800, Glyma.15G009500, Glyma.04G076000, Glyma.18G006900, Glyma.10G048100, Glyma.18G096400, Glyma.10G063200, Glyma.12G073200, Glyma.18G036400, Glyma.06G027500, Glyma.13G146800, Glyma.03G137000, Glyma.13G285500, Glyma.10G198300, Glyma.04G213000, Glyma.09G086500, Glyma.08G008800, Glyma.06G015700, Glyma.07G202500,
Glyma.16G037800, Glyma.19G176300, Glyma.10G151000, Glyma.15G256100, Glyma.06G122600, Glyma.18G278100, Glyma.17G148500, Glyma.14G177400, Glyma.16G023400, Glyma.06G183000, Glyma.16G131000, Glyma.05G166600, Glyma.19G214900, Glyma.05G043500, Glyma.07G093700, Glyma.05G055800, Glyma.04G085500, Glyma.U033700, Glyma.10G051900, Glyma.08G084500, Glyma.13G145000, Glyma.20G237200, Glyma.16G053800, Glyma.13G132100, Glyma.13G266400,
Glyma.04G001500, Glyma.17G084300, Glyma.18G205800, Glyma.17G107800, Glyma.20G098400, Glyma.17G203400, Glyma.17G119000, Glyma.09G132500, Glyma.05G234500, Glyma.16G211500, Glyma.10G294800, Glyma.13G237700, Glyma.15G157700, Glyma.05G147100, Glyma.07G060400, Glyma.20G147600, Glyma.09G039000, Glyma.06G167900, Glyma.12G029100, Glyma.06G207200, Glyma.13G305400, Glyma.07G143100, Glyma.13G254500, Glyma.09G010700, Glyma.05G064500,
Glyma.04G074500, Glyma.06G182800, Glyma.16G029000, Glyma.10G102200, Glyma.17G069000, Glyma.04G033900, Glyma.08G330800, Glyma.07G189300, Glyma.16G038900, Glyma.09G087700, Glyma.02G241000, Glyma.06G096600, Glyma.14G066400, Glyma.07G049400, Glyma.12G066800, Glyma.U022000, Glyma.13G112400, Glyma.20G203500, Glyma.13G163100, Glyma.16G143600, Glyma.U034500, Glyma.12G082400, Glyma.06G142500, Glyma.05G094000, Glyma.04G164200,
Glyma.13G154500, Glyma.16G132100, Glyma.20G146100, Glyma.14G041100, Glyma.14G116000, Glyma.13G066800, Glyma.15G227500, Glyma.17G261300, Glyma.01G181200, Glyma.06G119500, Glyma.04G202900, Glyma.07G031700, Glyma.13G215000, Glyma.03G120900, Glyma.15G059600, Glyma.20G065900, Glyma.02G261700, Glyma.03G223000, Glyma.10G031900, Glyma.03G050100, Glyma.15G012500, Glyma.14G181900, Glyma.14G066000, Glyma.06G230600, Glyma.01G205400,
Glyma.06G151500, Glyma.11G222600, Glyma.11G250300, Glyma.09G157500, Glyma.15G142900, Glyma.09G252900, Glyma.06G054200, Glyma.06G114800, Glyma.12G210400, Glyma.19G069200, Glyma.U033600, Glyma.01G212800, Glyma.11G143400, Glyma.10G159400, Glyma.10G144300, Glyma.01G225100, Glyma.05G025000, Glyma.15G075700, Glyma.02G124500, Glyma.08G324000, Glyma.04G082300, Glyma.15G054600, Glyma.14G017100, Glyma.20G221200, Glyma.12G059600,
Glyma.07G136500, Glyma.01G195500, Glyma.16G217900, Glyma.02G266900, Glyma.03G189100, Glyma.10G054400, Glyma.11G132000, Glyma.17G102200, Glyma.17G163800, Glyma.02G214400, Glyma.18G062900, Glyma.14G031800, Glyma.13G202600, Glyma.11G122400, Glyma.12G033700, Glyma.01G080700, Glyma.03G196900, Glyma.08G308600, Glyma.19G066800, Glyma.07G237700, Glyma.08G084600, Glyma.06G016100, Glyma.18G074300, Glyma.05G171600, Glyma.10G014400,
Glyma.12G030000, Glyma.01G119600, Glyma.17G042100, Glyma.13G135900, Glyma.07G213000, Glyma.18G014100, Glyma.04G089000, Glyma.08G216700, Glyma.04G168300, Glyma.09G099500, Glyma.18G040200

Targets with a motif in a conserved element (705):
Glyma.01G010200, Glyma.01G010300, Glyma.01G021900, Glyma.01G023000, Glyma.01G025100, Glyma.01G035300, Glyma.01G044100, Glyma.01G044200, Glyma.01G045100, Glyma.01G067000, Glyma.01G075500, Glyma.01G112100, Glyma.01G115900, Glyma.01G116800, Glyma.01G124000, Glyma.01G130700, Glyma.01G141900, Glyma.01G152400, Glyma.01G170700, Glyma.01G175700, Glyma.01G180800, Glyma.01G192100, Glyma.01G203100, Glyma.01G205600, Glyma.01G227900,
Glyma.01G231100, Glyma.01G234600, Glyma.01G241300, Glyma.02G009100, Glyma.02G019500, Glyma.02G030800, Glyma.02G039700, Glyma.02G046700, Glyma.02G049200, Glyma.02G057400, Glyma.02G057800, Glyma.02G067900, Glyma.02G070000, Glyma.02G072900, Glyma.02G078500, Glyma.02G078600, Glyma.02G118500, Glyma.02G123700, Glyma.02G131500, Glyma.02G132500, Glyma.02G143100, Glyma.02G144200, Glyma.02G145100, Glyma.02G149600, Glyma.02G150900,
Glyma.02G152500, Glyma.02G190800, Glyma.02G203200, Glyma.02G216600, Glyma.02G219400, Glyma.02G235500, Glyma.02G245000, Glyma.02G245900, Glyma.02G248800, Glyma.02G254400, Glyma.02G255000, Glyma.02G257900, Glyma.02G267800, Glyma.02G274300, Glyma.02G282500, Glyma.02G284700, Glyma.02G287300, Glyma.02G290900, Glyma.02G296600, Glyma.02G297800, Glyma.02G302600, Glyma.02G303000, Glyma.02G306200, Glyma.02G309400, Glyma.03G001700,
Glyma.03G003500, Glyma.03G008200, Glyma.03G017100, Glyma.03G017200, Glyma.03G017600, Glyma.03G025600, Glyma.03G029300, Glyma.03G051200, Glyma.03G060300, Glyma.03G073800, Glyma.03G078800, Glyma.03G082100, Glyma.03G084300, Glyma.03G096800, Glyma.03G155100, Glyma.03G161600, Glyma.03G161700, Glyma.03G167600, Glyma.03G173100, Glyma.03G192000, Glyma.03G193300, Glyma.03G195300, Glyma.03G212400, Glyma.03G215500, Glyma.03G218300,
Glyma.03G218400, Glyma.03G220100, Glyma.03G224400, Glyma.03G239600, Glyma.03G241800, Glyma.03G242800, Glyma.03G243800, Glyma.03G258600, Glyma.03G261800, Glyma.04G005300, Glyma.04G010500, Glyma.04G012500, Glyma.04G020300, Glyma.04G027400, Glyma.04G042000, Glyma.04G043100, Glyma.04G045600, Glyma.04G048800, Glyma.04G051400, Glyma.04G052200, Glyma.04G056400, Glyma.04G059000, Glyma.04G066400, Glyma.04G081100, Glyma.04G081900,
Glyma.04G097100, Glyma.04G104600, Glyma.04G109500, Glyma.04G149500, Glyma.04G149900, Glyma.04G158600, Glyma.04G164300, Glyma.04G166200, Glyma.04G166300, Glyma.04G169400, Glyma.04G170600, Glyma.04G200100, Glyma.04G203300, Glyma.04G208300, Glyma.04G209700, Glyma.04G218900, Glyma.04G222800, Glyma.04G223600, Glyma.04G226700, Glyma.04G228400, Glyma.04G228600, Glyma.04G238200, Glyma.04G240300, Glyma.04G243300, Glyma.04G247900,
Glyma.05G000300, Glyma.05G022300, Glyma.05G023400, Glyma.05G024500, Glyma.05G026700, Glyma.05G027400, Glyma.05G044200, Glyma.05G045800, Glyma.05G049300, Glyma.05G050000, Glyma.05G064300, Glyma.05G074200, Glyma.05G118300, Glyma.05G144800, Glyma.05G166800, Glyma.05G169400, Glyma.05G183100, Glyma.05G185900, Glyma.05G212200, Glyma.05G219400, Glyma.05G219600, Glyma.05G236800, Glyma.06G001600, Glyma.06G008800, Glyma.06G012200,
Glyma.06G013600, Glyma.06G023100, Glyma.06G046300, Glyma.06G054800, Glyma.06G055500, Glyma.06G059700, Glyma.06G059800, Glyma.06G066000, Glyma.06G088800, Glyma.06G109500, Glyma.06G122900, Glyma.06G123100, Glyma.06G131300, Glyma.06G136400, Glyma.06G136500, Glyma.06G150400, Glyma.06G157900, Glyma.06G177800, Glyma.06G179600, Glyma.06G190300, Glyma.06G193000, Glyma.06G193200, Glyma.06G196200, Glyma.06G275400, Glyma.06G290000,
Glyma.07G008500, Glyma.07G019700, Glyma.07G021300, Glyma.07G025700, Glyma.07G042400, Glyma.07G047600, Glyma.07G048500, Glyma.07G057200, Glyma.07G062200, Glyma.07G078200, Glyma.07G078300, Glyma.07G078900, Glyma.07G087100, Glyma.07G092500, Glyma.07G092700, Glyma.07G098200, Glyma.07G107600, Glyma.07G133000, Glyma.07G133800, Glyma.07G152800, Glyma.07G156200, Glyma.07G188900, Glyma.07G190100, Glyma.07G193900, Glyma.07G199800,
Glyma.07G207600, Glyma.07G210600, Glyma.07G212400, Glyma.07G239700, Glyma.07G254800, Glyma.08G006500, Glyma.08G021200, Glyma.08G025700, Glyma.08G043600, Glyma.08G044000, Glyma.08G045800, Glyma.08G053800, Glyma.08G056100, Glyma.08G059900, Glyma.08G060400, Glyma.08G073300, Glyma.08G124900, Glyma.08G126800, Glyma.08G132700, Glyma.08G140900, Glyma.08G143500, Glyma.08G144000, Glyma.08G157400, Glyma.08G160800, Glyma.08G164200,
Glyma.08G170400, Glyma.08G173100, Glyma.08G180000, Glyma.08G190400, Glyma.08G199300, Glyma.08G202600, Glyma.08G204800, Glyma.08G205700, Glyma.08G227700, Glyma.08G238200, Glyma.08G246400, Glyma.08G255200, Glyma.08G280600, Glyma.08G282100, Glyma.08G283700, Glyma.08G290800, Glyma.08G300500, Glyma.08G315400, Glyma.08G319000, Glyma.08G320200, Glyma.08G324200, Glyma.08G329100, Glyma.08G329300, Glyma.08G333200, Glyma.08G335900,
Glyma.09G004400, Glyma.09G005500, Glyma.09G012400, Glyma.09G012800, Glyma.09G015900, Glyma.09G035600, Glyma.09G037800, Glyma.09G041500, Glyma.09G049000, Glyma.09G066200, Glyma.09G071400, Glyma.09G088300, Glyma.09G102000, Glyma.09G122500, Glyma.09G152100, Glyma.09G154700, Glyma.09G167900, Glyma.09G183500, Glyma.09G185500, Glyma.09G189800, Glyma.09G190600, Glyma.09G198300, Glyma.09G199300, Glyma.09G210900, Glyma.09G211400,
Glyma.09G213200, Glyma.09G231400, Glyma.09G235600, Glyma.09G254400, Glyma.09G275800, Glyma.10G009800, Glyma.10G014700, Glyma.10G023100, Glyma.10G024300, Glyma.10G044200, Glyma.10G045000, Glyma.10G057800, Glyma.10G067500, Glyma.10G082000, Glyma.10G097800, Glyma.10G098500, Glyma.10G098600, Glyma.10G123900, Glyma.10G125000, Glyma.10G126600, Glyma.10G146600, Glyma.10G155300, Glyma.10G172600, Glyma.10G177200, Glyma.10G178800,
Glyma.10G179100, Glyma.10G185100, Glyma.10G189900, Glyma.10G198500, Glyma.10G203800, Glyma.10G217300, Glyma.10G221000, Glyma.10G221500, Glyma.10G224800, Glyma.10G225400, Glyma.10G236000, Glyma.10G243500, Glyma.10G244000, Glyma.10G249300, Glyma.10G264900, Glyma.10G269400, Glyma.10G275900, Glyma.10G294900, Glyma.11G008300, Glyma.11G015100, Glyma.11G026100, Glyma.11G034300, Glyma.11G037500, Glyma.11G050000, Glyma.11G059100,
Glyma.11G060300, Glyma.11G068000, Glyma.11G071900, Glyma.11G072400, Glyma.11G075500, Glyma.11G085900, Glyma.11G098300, Glyma.11G098700, Glyma.11G115000, Glyma.11G117100, Glyma.11G137100, Glyma.11G145100, Glyma.11G154700, Glyma.11G162300, Glyma.11G175200, Glyma.11G175800, Glyma.11G184100, Glyma.11G209100, Glyma.11G209900, Glyma.11G212900, Glyma.11G215700, Glyma.11G218000, Glyma.11G223000, Glyma.11G228100, Glyma.11G231600,
Glyma.11G232800, Glyma.11G243400, Glyma.11G251800, Glyma.12G001600, Glyma.12G005200, Glyma.12G006500, Glyma.12G017200, Glyma.12G017300, Glyma.12G024500, Glyma.12G024700, Glyma.12G030400, Glyma.12G030500, Glyma.12G054900, Glyma.12G056500, Glyma.12G056600, Glyma.12G060100, Glyma.12G060200, Glyma.12G065100, Glyma.12G065200, Glyma.12G067800, Glyma.12G081500, Glyma.12G122600, Glyma.12G122700, Glyma.12G130000, Glyma.12G135000,
Glyma.12G151300, Glyma.12G177500, Glyma.12G183000, Glyma.12G186900, Glyma.12G197600, Glyma.12G199400, Glyma.12G200800, Glyma.12G202500, Glyma.12G216000, Glyma.12G218900, Glyma.12G221400, Glyma.12G225900, Glyma.12G237100, Glyma.13G003700, Glyma.13G010100, Glyma.13G012600, Glyma.13G031300, Glyma.13G036600, Glyma.13G044400, Glyma.13G059000, Glyma.13G075600, Glyma.13G084100, Glyma.13G093800, Glyma.13G094500, Glyma.13G106000,
Glyma.13G106800, Glyma.13G111700, Glyma.13G115900, Glyma.13G117000, Glyma.13G118300, Glyma.13G126500, Glyma.13G131800, Glyma.13G141700, Glyma.13G147800, Glyma.13G152300, Glyma.13G156700, Glyma.13G163500, Glyma.13G166300, Glyma.13G176100, Glyma.13G182600, Glyma.13G191200, Glyma.13G199300, Glyma.13G201500, Glyma.13G209200, Glyma.13G210600, Glyma.13G210700, Glyma.13G214500, Glyma.13G217500, Glyma.13G217800, Glyma.13G220500,
Glyma.13G232400, Glyma.13G236400, Glyma.13G241700, Glyma.13G243200, Glyma.13G243900, Glyma.13G246100, Glyma.13G247000, Glyma.13G253400, Glyma.13G253500, Glyma.13G259800, Glyma.13G260000, Glyma.13G280000, Glyma.13G288100, Glyma.13G292100, Glyma.13G304400, Glyma.13G321600, Glyma.13G323200, Glyma.13G329200, Glyma.13G332500, Glyma.13G332600, Glyma.13G333100, Glyma.13G334400, Glyma.13G358700, Glyma.13G360100, Glyma.13G369100,
Glyma.14G008000, Glyma.14G010000, Glyma.14G010400, Glyma.14G011500, Glyma.14G015800, Glyma.14G015900, Glyma.14G020000, Glyma.14G049700, Glyma.14G058300, Glyma.14G062000, Glyma.14G067700, Glyma.14G078600, Glyma.14G090700, Glyma.14G093100, Glyma.14G102000, Glyma.14G102200, Glyma.14G118500, Glyma.14G121900, Glyma.14G136800, Glyma.14G143000, Glyma.14G153000, Glyma.14G162100, Glyma.14G162300, Glyma.14G163700, Glyma.14G183800,
Glyma.14G196800, Glyma.14G215100, Glyma.14G215200, Glyma.15G015300, Glyma.15G034600, Glyma.15G048600, Glyma.15G050100, Glyma.15G061500, Glyma.15G067700, Glyma.15G070300, Glyma.15G071800, Glyma.15G076800, Glyma.15G077000, Glyma.15G077300, Glyma.15G080300, Glyma.15G086600, Glyma.15G092000, Glyma.15G094600, Glyma.15G094900, Glyma.15G095800, Glyma.15G098700, Glyma.15G099000, Glyma.15G103700, Glyma.15G108700, Glyma.15G111400,
Glyma.15G117000, Glyma.15G121700, Glyma.15G132500, Glyma.15G142000, Glyma.15G144100, Glyma.15G166600, Glyma.15G172200, Glyma.15G179400, Glyma.15G194300, Glyma.15G220900, Glyma.15G221600, Glyma.15G228000, Glyma.15G248200, Glyma.15G254400, Glyma.15G255500, Glyma.15G256500, Glyma.15G261300, Glyma.16G005200, Glyma.16G009000, Glyma.16G016100, Glyma.16G021400, Glyma.16G026200, Glyma.16G028100, Glyma.16G029300, Glyma.16G030000,
Glyma.16G030200, Glyma.16G035700, Glyma.16G037500, Glyma.16G055400, Glyma.16G072100, Glyma.16G085100, Glyma.16G095900, Glyma.16G096700, Glyma.16G097900, Glyma.16G098700, Glyma.16G111300, Glyma.16G116300, Glyma.16G129600, Glyma.16G140100, Glyma.16G143500, Glyma.16G145300, Glyma.16G148400, Glyma.16G151500, Glyma.16G203100, Glyma.16G217700, Glyma.16G219500, Glyma.16G221800, Glyma.17G010500, Glyma.17G011200, Glyma.17G036200,
Glyma.17G038800, Glyma.17G048000, Glyma.17G051300, Glyma.17G066600, Glyma.17G082100, Glyma.17G090300, Glyma.17G090900, Glyma.17G092100, Glyma.17G097800, Glyma.17G098100, Glyma.17G099100, Glyma.17G100100, Glyma.17G100200, Glyma.17G102800, Glyma.17G104200, Glyma.17G107000, Glyma.17G110800, Glyma.17G111400, Glyma.17G117300, Glyma.17G119700, Glyma.17G122600, Glyma.17G125500, Glyma.17G126700, Glyma.17G131200, Glyma.17G139000,
Glyma.17G146100, Glyma.17G151800, Glyma.17G163600, Glyma.17G165300, Glyma.17G165500, Glyma.17G167000, Glyma.17G168000, Glyma.17G178800, Glyma.17G195900, Glyma.17G198200, Glyma.17G212900, Glyma.17G223100, Glyma.17G223200, Glyma.17G242100, Glyma.17G243100, Glyma.17G244500, Glyma.18G006700, Glyma.18G030400, Glyma.18G030700, Glyma.18G034600, Glyma.18G035000, Glyma.18G036100, Glyma.18G040100, Glyma.18G040700, Glyma.18G040900,
Glyma.18G043200, Glyma.18G043700, Glyma.18G044200, Glyma.18G054100, Glyma.18G071000, Glyma.18G071600, Glyma.18G092200, Glyma.18G094500, Glyma.18G096700, Glyma.18G101800, Glyma.18G106800, Glyma.18G108100, Glyma.18G117100, Glyma.18G118200, Glyma.18G123400, Glyma.18G133300, Glyma.18G134000, Glyma.18G144100, Glyma.18G148600, Glyma.18G174500, Glyma.18G175300, Glyma.18G182400, Glyma.18G184000, Glyma.18G190000, Glyma.18G206600,
Glyma.18G210500, Glyma.18G212800, Glyma.18G238600, Glyma.18G242100, Glyma.18G258800, Glyma.18G262600, Glyma.18G263000, Glyma.18G266500, Glyma.18G287300, Glyma.18G295100, Glyma.19G000200, Glyma.19G014900, Glyma.19G015500, Glyma.19G027400, Glyma.19G033300, Glyma.19G034500, Glyma.19G039000, Glyma.19G065600, Glyma.19G076500, Glyma.19G091100, Glyma.19G095400, Glyma.19G122700, Glyma.19G130900, Glyma.19G139000, Glyma.19G141700,
Glyma.19G147000, Glyma.19G169700, Glyma.19G169800, Glyma.19G174000, Glyma.19G182800, Glyma.19G194900, Glyma.19G200000, Glyma.19G214500, Glyma.19G215200, Glyma.19G240300, Glyma.19G240400, Glyma.19G257200, Glyma.20G038200, Glyma.20G065500, Glyma.20G083500, Glyma.20G125600, Glyma.20G144400, Glyma.20G144800, Glyma.20G150700, Glyma.20G158500, Glyma.20G162000, Glyma.20G162500, Glyma.20G174800, Glyma.20G186800, Glyma.20G191600,
Glyma.20G201000, Glyma.20G211200, Glyma.20G212900, Glyma.20G217600, Glyma.20G244700
